Dimethylallyl diphosphate biosynthesis in Ferruginivarius sediminum

Class: Isoprenoid biosynthesis. Proteins placed by automatic annotation (unreviewed entries).

Sub-pathway: dimethylallyl diphosphate from (2E)-4-hydroxy-3-methylbutenyl diphosphate
Step 1 of 1: 4-hydroxy-3-methylbut-2-enyl diphosphate reductase (EC 1.17.7.4). Genes: ispH (DRB17_03605, A0A369TKV2)
  isopentenyl diphosphate + 2 oxidized [2Fe-2S]-[ferredoxin] + H2O = (2E)-4-hydroxy-3-methylbut-2-enyl diphosphate + 2 reduced [2Fe-2S]-[ferredoxin] + 2 H(+) [RHEA:24488]
  dimethylallyl diphosphate + 2 oxidized [2Fe-2S]-[ferredoxin] + H2O = (2E)-4-hydroxy-3-methylbut-2-enyl diphosphate + 2 reduced [2Fe-2S]-[ferredoxin] + 2 H(+) [RHEA:24825]
Step 1 of 1: 4-hydroxy-3-methylbut-2-enyl diphosphate reductase (EC 1.17.7.4). Genes: ispH (DRB17_00625, A0A369TEF0)
  dimethylallyl diphosphate + 2 oxidized [2Fe-2S]-[ferredoxin] + H2O = (2E)-4-hydroxy-3-methylbut-2-enyl diphosphate + 2 reduced [2Fe-2S]-[ferredoxin] + 2 H(+) [RHEA:24825]
  isopentenyl diphosphate + 2 oxidized [2Fe-2S]-[ferredoxin] + H2O = (2E)-4-hydroxy-3-methylbut-2-enyl diphosphate + 2 reduced [2Fe-2S]-[ferredoxin] + 2 H(+) [RHEA:24488]
